L-serine biosynthesis in Streptomyces benahoarensis

Class: Amino-acid biosynthesis. Proteins placed by automatic annotation (unreviewed entries).

Sub-pathway: L-serine from 3-phospho-D-glycerate
Step 1 of 3: phosphoglycerate dehydrogenase (EC 1.1.1.95); 2-oxoglutarate reductase (EC 1.1.1.399). Genes: FNZ23_11675 (A0A553ZK96)
  (2R)-3-phosphoglycerate + NAD(+) = 3-phosphooxypyruvate + NADH + H(+) [RHEA:12641]
  (R)-2-hydroxyglutarate + NAD(+) = 2-oxoglutarate + NADH + H(+) [RHEA:49612]
Step 2 of 3: phosphoserine transaminase (EC 2.6.1.52). Genes: serC (FNZ23_25605, A0A553YR65)
  O-phospho-L-serine + 2-oxoglutarate = 3-phosphooxypyruvate + L-glutamate [RHEA:14329]
  4-(phosphooxy)-L-threonine + 2-oxoglutarate = (R)-3-hydroxy-2-oxo-4-phosphooxybutanoate + L-glutamate [RHEA:16573]
Step 3 of 3: phosphoserine phosphatase (EC 3.1.3.3). Genes: serB (FNZ23_28925, A0A553XTP1)
  O-phospho-L-serine + H2O = L-serine + phosphate [RHEA:21208]
  O-phospho-D-serine + H2O = D-serine + phosphate [RHEA:24873]
